Photosynthesis > photophosphorylation > cytochrome b6/f complex > apocytochrome b component PetB
Spirodela polyrhiza, MapMan bin assignment (MapMan store resource 545)

Identifier: 1.1.2.2
Parent bin: Photosynthesis > photophosphorylation > cytochrome b6/f complex

Genes assigned to this bin (1):
- yp_004769658.1
